Pathway: D-Amino acid metabolism - Eubacterium limosum
KEGG pathway elim00470
Organism: Eubacterium limosum (Prokaryotes > Bacteria > Clostridia > Eubacterium)
Projected from a reference pathway through KEGG orthologs, so not all of it need apply to this organism.
Class: Metabolism > Metabolism of other amino acids

Reactions
  L-Alanine <=> D-Alanine (R00401, EC 5.1.1.1). Catalysed by alanine racemase: B2M23_06020.
  D-Glutamine => D-Glutamate. D-Glutamine + H2O <=> D-Glutamate + Ammonia (R01579, EC 3.5.1.2). Catalysed by glutaminase: B2M23_18900; phosphoribosylformylglycinamidine synthase subunit PurQ / glutaminase: B2M23_16270.
  D-Glutamate => UDP-N-acetylmuramoyl-L-alanyl-D-glutamate. ATP + UDP-N-acetylmuramoyl-L-alanine + D-Glutamate <=> ADP + Orthophosphate + UDP-N-acetylmuramoyl-L-alanyl-D-glutamate (R02783, EC 6.3.2.9). Catalysed by UDP-N-acetylmuramoylalanine--D-glutamate ligase: B2M23_19270.
  N-Acetyl-D-glutamate <=> N-Acetyl-L-glutamate (R13097, EC 5.1.1.25). Catalysed by L-Ala-D/L-Glu epimerase / N-acetyl-D-glutamate racemase: B2M23_13700.
  L-Glutamate <=> D-Glutamate (R00260, EC 5.1.1.3). Catalysed by glutamate racemase: B2M23_11805.
  D-Serine <=> Pyruvate. D-Serine <=> Pyruvate + Ammonia (R00221, EC 4.3.1.18). Catalysed by D-serine dehydratase: B2M23_00500.
  L-Ornithine <=> D-Ornithine (R00672, EC 5.1.1.12). Catalysed by ornithine racemase: B2M23_14200.
  LL-2,6-Diaminoheptanedioate <=> meso-2,6-Diaminoheptanedioate (R02735, EC 5.1.1.7). Catalysed by diaminopimelate epimerase: B2M23_09995.
  meso-2,6-Diaminoheptanedioate => L-Lysine. meso-2,6-Diaminoheptanedioate <=> L-Lysine + CO2 (R00451, EC 4.1.1.20). Catalysed by diaminopimelate decarboxylase: B2M23_19220.

Other genes on the map
  B2M23_05985: D-alanine--D-alanine ligase
